Cell wall organisation > lignin > monolignol conjugation and polymerization > lignin peroxidase
Beta vulgaris subsp. vulgaris, MapMan bin assignment (MapMan store resource 534)

Identifier: 21.6.2.3
Parent bin: Cell wall organisation > lignin > monolignol conjugation and polymerization

Genes assigned to this bin (6):
- bv6_129450_qwsu
- bv6_129470_ckex
- bv1_006770_zgoh
- bv6_129430_jcsf
- bv6_129440_tkyy
- bv6_129460_kfnd
